Organism: Gossypium hirsutum
Source: MapMan bin assignment (PLAZA 5.0)

Genes assigned to this bin (8):
Gohir.A06G201800 Gohir.D02G105800 Gohir.A07G000415 Gohir.A10G000050 Gohir.A01G000301 Gohir.D06G220000 Gohir.1Z049503 Gohir.A03G086500

MapMan bin: Lipid metabolism > glycerolipid biosynthesis > phosphatidylcholine > acyl-CoA:lysophosphatidylcholine acyltransferase
Identifier: 5.2.5.6
Parent bin: Lipid metabolism > glycerolipid biosynthesis > phosphatidylcholine
